AGORA2 Intestinimonas massiliensis DSM 100417: Tyrosine metabolism
Organism: Intestinimonas massiliensis DSM 100417
4 reactions and 10 genes.
Reactions are grouped by the subsystem they have in other AGORA2 strains.

reaction | equation | compartment | EC | gene rule | PMID
FUMAC: Fumarylacetoacetase | 4-fumarylacetoacetate(2-) + H2O => Acetoacetate + Fumarate + H+ | cytoplasm | 3.7.1.2 | BN2154_RS08060 | -
OHEDH: 2-oxo-hept-3-ene-1,7-dioate hydratase | 2-Oxohept-3-ene-1,7-dioate + H2O => 2,4-Dihydroxyhept-2-enedioate | cytoplasm | 4.2.1.- | BN2154_RS13645 | -
PPND: prephenate dehydrogenase | NAD+ + Prephenate => 3-(4-hydroxyphenyl)pyruvate + CO2 + NADH | cytoplasm | 1.3.1.12 | BN2154_RS02285 | -
TYRTA: Tyrosine Transaminase | 2-Oxoglutarate + L-tyrosine <=> 3-(4-hydroxyphenyl)pyruvate + L-glutamate | cytoplasm | 2.6.1.1, 2.6.1.5, 2.6.1.57, 2.6.1.9 | BN2154_RS08305 or BN2154_RS04675 or BN2154_RS04580 or BN2154_RS01860 or BN2154_RS07595 or BN2154_RS12995 or BN2154_RS12995 or BN2154_RS04580 or BN2154_RS04580 or BN2154_RS12995 or BN2154_RS07755 | -

Genes: BN2154_RS08060, BN2154_RS13645, BN2154_RS02285, BN2154_RS08305, BN2154_RS04675, BN2154_RS04580, BN2154_RS01860, BN2154_RS07595, BN2154_RS12995, BN2154_RS07755